Nucleotides and nucleic acids in Pandoraea pnomenusa DSM 16536
Subsystem of EMBL GEMs Pandoraea pnomenusa DSM 16536, a genome-scale metabolic model of Pandoraea pnomenusa DSM 16536. It holds 3 reactions and 3 genes.
The model file names no subsystems; reactions are grouped by the subsystem or pathway that their identifiers have in BiGG, VMH, KEGG or MetaCyc, so a group may be only a fragment of its pathway.

- ATP + Deoxycytidine => ADP + DCMP + H+ in the cytosol. Deoxycytidine kinase (EC 2.7.1.145, 2.7.1.213, 2.7.1.74), no gene assigned.
- ATP + Deoxyinosine => ADP + DIMP in the cytosol. Deoxyinosine kinase, encoded by X636_RS19200 [WP_028731250_1].
- 2 H2O + O2 + Urate => Allantoin + CO2 + Hydrogen peroxide in the cytosol. Uricase (EC 1.7.3.3), encoded by WP_023874174.1 or uraH [WP_023874183_1].